A KEGG organism pathway
Organism: Pseudomonas putida DOT-T1E (Prokaryotes > Bacteria > other Gammaproteobacteria > Pseudomonas)
Projected from a reference pathway through KEGG orthologs, so not all of it need apply to this organism.

Genes:
  T1E_4913: DNA polymerase III, epsilon subunit [K02342; EC 2.7.7.7]
  dnaQ (T1E_4125): DNA polymerase III subunit epsilon [K02342; EC 2.7.7.7]
  T1E_2200: DNA polymerase III, epsilon subunit [K02342; EC 2.7.7.7]
  dnaE (T1E_4957): DNA polymerase III subunit alpha [K02337; EC 2.7.7.7]
  dnaX (T1E_0735): DNA polymerase III subunits gamma and tau [K02343; EC 2.7.7.7]
  holB (T1E_1299): DNA polymerase III subunit delta' [K02341; EC 2.7.7.7]
  holA (T1E_4710): DNA polymerase III subunit delta [K02340; EC 2.7.7.7]
  holC (T1E_1956): DNA polymerase III subunit chi [K02339; EC 2.7.7.7]
  dnaN (T1E_0872): DNA polymerase III subunit beta [K02338; EC 2.7.7.7]
  dnaB (T1E_2614): replicative DNA helicase [K02314; EC 5.6.2.3]
  dnaG (T1E_2165): DNA primase [K02316; EC 2.7.7.101]
  ssb (T1E_3483): Single-stranded DNA-binding protein [K03111]
  T1E_4229: single-strand DNA-binding protein [K03111]
  rnhA (T1E_4124): Ribonuclease HI [K03469; EC 3.1.26.4]
  rnhB (T1E_4956): Ribonuclease HII [K03470; EC 3.1.26.4]
  polA (T1E_4757): DNA polymerase I [K02335; EC 2.7.7.7]
  ligB (T1E_1142): DNA ligase B [K01972; EC 6.5.1.2]
  ligA (T1E_0739): DNA ligase [K01972; EC 6.5.1.2]

This pathway is DNA replication - Pseudomonas putida DOT-T1E.
KEGG pathway ppx03030
Class: Genetic Information Processing > Replication and repair
